Organism: Ancylostoma ceylanicum. Proteins placed by automatic annotation (unreviewed entries).

Sub-pathway: AMP from IMP
Step 1 of 2: adenylosuccinate synthase (EC 6.3.4.4). Genes: Acey_s0003.g1185 (Y032_0003g1185, A0A016VXE5), ANCCEY_15120 (A0A0D6L5E3), ANCCEY_00958 (A0A0D6MD19)
  IMP + L-aspartate + GTP = N(6)-(1,2-dicarboxyethyl)-AMP + GDP + phosphate + 2 H(+) [RHEA:15753]
Step 2 of 2: adenylosuccinate lyase (EC 4.3.2.2). Genes: Acey_s0054.g2493 (Y032_0054g2493, A0A016U5T5)
  (2S)-2-[5-amino-1-(5-phospho-beta-D-ribosyl)imidazole-4-carboxamido]succinate = 5-amino-1-(5-phospho-beta-D-ribosyl)imidazole-4-carboxamide + fumarate [RHEA:23920]
  N(6)-(1,2-dicarboxyethyl)-AMP = fumarate + AMP [RHEA:16853]

Pathway: AMP biosynthesis via de novo pathway (purine metabolism) in Ancylostoma ceylanicum.
